Phenylpropanoid biosynthesis, initial reactions

Organism: Quercus lobata
Source: Plant Reactome R-QLO-1119582; GO: coumarin biosynthetic process (GO:0009805)

Inferred computationally, by protein orthology, from the curated rice pathway; names of forms and residue numbers follow that pathway's proteins.

Parent pathway: Secondary metabolism

Steps in order:

Step 1. Phenylalanine ammonia-lyase
Reaction: L-Phe -> NH3 + trans-cinnamate
Takes place in: cytosol
Enzyme or catalyst: Homologues of phenylalanine ammonia-lyase (LOC_OS04G43760.1), phenylalanine ammonia-lyase activity (EC 4.3.1.24)
Where:
  L-Phe = L-phenylalanine zwitterion
  trans-cinnamate = trans-cinnamic acid
  Homologues of phenylalanine ammonia-lyase (LOC_OS04G43760.1) = any of QL93p2013_0042, LOC115952784, LOC115973406, LOC115955447, LOC115953247
Follows, from another pathway: aromatic amino acid transferase (in Phenylalanine biosynthesis I)
Next: step 2

Step 2. Trans-cinnamate 4-monooxygenase
Reaction: trans-cinnamate + O2 + NADPH + H+ -> H2O + NADP+ + 4-coumarate
Takes place in: cytosol
Enzyme or catalyst: Trans-cinnamate 4-monooxygenase., trans-cinnamate 4-monooxygenase activity (EC 1.14.14.91)
Where:
  4-coumarate = trans-4-coumaric acid
  Trans-cinnamate 4-monooxygenase. = any of Homologues of cytochrome P450 (LOC_OS05G25640.1), Homologues of cytochrome P450 (LOC_OS01G60450.1)
  Homologues of cytochrome P450 (LOC_OS05G25640.1) = any of QL08p064982, QL08p064925, C4H, QL08p064922
  Homologues of cytochrome P450 (LOC_OS01G60450.1) = any of QL08p064925, C4H

Participating genes (9): C4H, LOC115952784, LOC115953247, LOC115955447, LOC115973406, QL08p064922, QL08p064925, QL08p064982, QL93p2013_0042